Organism: Campylorhamphus procurvoides. Proteins placed by automatic annotation (unreviewed entries).

Member: L-serine-phosphatidylethanolamine phosphatidyltransferase (EC 2.7.8.29). Genes: Ptdss1_1 (CAMPRO_R10482, A0A851N1H4)
  a 1,2-diacyl-sn-glycero-3-phosphoethanolamine + L-serine = a 1,2-diacyl-sn-glycero-3-phospho-L-serine + ethanolamine [RHEA:27606]
  1-octadecanoyl-2-(5Z,8Z,11Z,14Z)-eicosatetraenoyl-sn-glycero-3-phosphoethanolamine + L-serine = 1-octadecanoyl-2-(5Z,8Z,11Z,14Z)-eicosatetraenoyl-sn-glycero-3-phosphoserine + ethanolamine [RHEA:41500]
  1-octadecanoyl-2-(4Z,7Z,10Z,13Z,16Z,19Z-docosahexaenoyl)-sn-glycero-3-phosphoethanolamine + L-serine = 1-octadecanoyl-2-(4Z,7Z,10Z,13Z,16Z,19Z-docosahexaenoyl)-sn-glycero-3-phosphoserine + ethanolamine [RHEA:41492]
  1-hexadecanoyl-2-(9Z-octadecenoyl)-sn-glycero-3-phosphoethanolamine + L-serine = 1-hexadecanoyl-2-(9Z-octadecenoyl)-sn-glycero-3-phospho-L-serine + ethanolamine [RHEA:41484]
  1-(1Z-octadecenyl)-2-(9Z-octadecenoyl)-sn-glycero-3-phosphoethanolamine + L-serine = 1-(1Z-octadecenyl)-2-(9Z-octadecenoyl)-sn-glycero-3-phospho-L-serine + ethanolamine [RHEA:41600]
  1-(1Z-octadecenyl)-2-(4Z,7Z,10Z,13Z,16Z,19Z-docosahexaenoyl)-sn-glycero-3-phosphoethanolamine + L-serine = 1-(1Z-octadecenyl)-2-(4Z,7Z,10Z,13Z,16Z,19Z-docosahexaenoyl)-sn-glycero-3-phospho-L-serine + ethanolamine [RHEA:41496]
  1-(1Z-octadecenyl)-2-(5Z,8Z,11Z,14Z- eicosatetraenoyl)-sn-glycero-3-phosphoethanolamine + L-serine = 1-(1Z-octadecenyl)-2-(5Z,8Z,11Z,14Z-eicosatetraenoyl)-sn-glycero-3-phospho-L-serine + ethanolamine [RHEA:41604]
  1-octadecanoyl-2-(9Z-octadecenoyl)-sn-glycero-3-phosphoethanolamine + L-serine = 1-octadecanoyl-2-(9Z-octadecenoyl)-sn-glycero-3-phospho-L-serine + ethanolamine [RHEA:40795]
  1-hexadecanoyl-2-(4Z,7Z,10Z,13Z,16Z,19Z-docosahexaenoyl)-sn-glycero-3-phosphoethanolamine + L-serine = 1-hexadecanoyl-2-(4Z,7Z,10Z,13Z,16Z,19Z-docosahexaenoyl)-sn-glycero-3-phosphoserine + ethanolamine [RHEA:41488]
Member: L-serine-phosphatidylethanolamine phosphatidyltransferase (EC 2.7.8.29). Genes: Ptdss1_0 (CAMPRO_R12796, A0A851MG77)
  a 1,2-diacyl-sn-glycero-3-phosphoethanolamine + L-serine = a 1,2-diacyl-sn-glycero-3-phospho-L-serine + ethanolamine [RHEA:27606]
  a 1,2-diacyl-sn-glycero-3-phosphocholine + L-serine = a 1,2-diacyl-sn-glycero-3-phospho-L-serine + choline [RHEA:45088]

Pathway: phosphatidylserine biosynthesis (phospholipid metabolism) in Campylorhamphus procurvoides.
